A KEGG organism pathway
Organism: Desulfomicrobium orale (Prokaryotes > Bacteria > Thermodesulfobacteriota > Desulfomicrobium)
The steps and any description are KEGG's general ones. This genome's genes are matched to them by orthology.

[Reactions]
- trans-3-Chloro-2-propene-1-ol => trans-3-Chloroallyl aldehyde. trans-3-Chloro-2-propene-1-ol + NAD+ <=> trans-3-Chloroallyl aldehyde + NADH + H+ (R05233, EC 1.1.1.1). Catalysed by alcohol dehydrogenase: AXF15_04965; acetaldehyde dehydrogenase / alcohol dehydrogenase: AXF15_07760; alcohol dehydrogenase: AXF15_04970.
- cis-3-Chloro-2-propene-1-ol => cis-3-Chloroallyl aldehyde. cis-3-Chloro-2-propene-1-ol + NAD+ <=> cis-3-Chloroallyl aldehyde + NADH + H+ (R05234, EC 1.1.1.1). Catalysed by alcohol dehydrogenase: AXF15_04965; acetaldehyde dehydrogenase / alcohol dehydrogenase: AXF15_07760; alcohol dehydrogenase: AXF15_04970.

The pathway described above: Chloroalkane and chloroalkene degradation - Desulfomicrobium orale
KEGG pathway doa00625
Class: Metabolism > Xenobiotics biodegradation and metabolism
